Pathway: Propanoate metabolism - Paenibacillus lautus
KEGG pathway plw00640
Organism: Paenibacillus lautus (Prokaryotes > Bacteria > Bacilli > Paenibacillus)
Projected from a reference pathway through KEGG orthologs, so not all of it need apply to this organism.
Class: Metabolism > Carbohydrate metabolism

Reactions
  3-Oxopropanoate => Acetyl-CoA. 3-Oxopropanoate + CoA + NAD+ <=> Acetyl-CoA + CO2 + NADH + H+ (R00705, EC 1.2.1.18, 1.2.1.27). Catalysed by malonate-semialdehyde dehydrogenase (acetylating) / methylmalonate-semialdehyde dehydrogenase: D5F53_11855.
  3-Oxopropanoate => Acetyl-CoA. 3-Oxopropanoate + CoA + NADP+ <=> Acetyl-CoA + CO2 + NADPH + H+ (R00706, EC 1.2.1.18). Catalysed by malonate-semialdehyde dehydrogenase (acetylating) / methylmalonate-semialdehyde dehydrogenase: D5F53_11855.
  Oxaloacetate + Propanoyl-CoA <=> 2-Methylcitrate. 2-Methylcitrate + CoA <=> Propanoyl-CoA + Oxaloacetate + H2O (R00931, EC 2.3.3.5). Catalysed by 2-methylcitrate synthase: D5F53_05270.
  (Z)-But-2-ene-1,2,3-tricarboxylate <=> (2S,3R)-3-Hydroxybutane-1,2,3-tricarboxylate. (2S,3R)-3-Hydroxybutane-1,2,3-tricarboxylate <=> (Z)-But-2-ene-1,2,3-tricarboxylate + H2O (R04425, EC 4.2.1.99). Catalysed by aconitate hydratase A / 2-methylisocitrate dehydratase: acnA (D5F53_25270).
  Propanoyl-CoA <=> Propionyladenylate. Propionyladenylate + CoA <=> AMP + Propanoyl-CoA (R00926, EC 6.2.1.1). Catalysed by acetyl-CoA synthetase: acsA (D5F53_20075).
  Propionyladenylate <=> Propanoate. ATP + Propanoate <=> Diphosphate + Propionyladenylate (R01354, EC 6.2.1.1). Catalysed by acetyl-CoA synthetase: acsA.
  Propanoyl-CoA => 2-Oxobutanoate. 2 Oxidized ferredoxin + 2-Oxobutanoate + CoA <=> 2 Reduced ferredoxin + Propanoyl-CoA + CO2 + 2 H+ (R01199, EC 1.2.7.1). Catalysed by pyruvate ferredoxin oxidoreductase alpha subunit: D5F53_24495; pyruvate ferredoxin oxidoreductase gamma subunit: D5F53_24500.
  Propanoyl phosphate <=> Propanoyl-CoA. Propanoyl-CoA + Orthophosphate <=> Propanoyl phosphate + CoA (R00921, EC 2.3.1.8). Catalysed by putative phosphotransacetylase: pduL (D5F53_09735).
  2-Oxobutanoate <=> Propanoyl-CoA. 2-Oxobutanoate + CoA <=> Propanoyl-CoA + Formate (R06987, EC 2.3.1.54). Catalysed by formate C-acetyltransferase: pflB (D5F53_19325).
  Thiamin diphosphate + 2-Oxobutanoate => 2-(alpha-Hydroxypropyl)thiamine diphosphate. 2-Oxobutanoate + Thiamin diphosphate <=> 2-(alpha-Hydroxypropyl)thiamine diphosphate + CO2 (R10996, EC 1.2.4.4). Catalysed by 2-oxoisovalerate dehydrogenase E1 component subunit alpha: D5F53_19020; 2-oxoisovalerate dehydrogenase E1 component subunit beta: D5F53_19015.
  2-(alpha-Hydroxypropyl)thiamine diphosphate + Enzyme N6-(lipoyl)lysine <=> Enzyme N6-(S-propyldihydrolipoyl)lysine + Thiamin diphosphate (R10997, EC 1.2.4.4). Catalysed by 2-oxoisovalerate dehydrogenase E1 component subunit alpha: D5F53_19020; 2-oxoisovalerate dehydrogenase E1 component subunit beta: D5F53_19015.
  Enzyme N6-(S-propyldihydrolipoyl)lysine => Enzyme N6-(dihydrolipoyl)lysine + Propanoyl-CoA. Propanoyl-CoA + Enzyme N6-(dihydrolipoyl)lysine <=> CoA + Enzyme N6-(S-propyldihydrolipoyl)lysine (R10998, EC 2.3.1.168). Catalysed by 2-oxoisovalerate dehydrogenase E2 component (dihydrolipoyl transacylase): D5F53_19010.
  Enzyme N6-(dihydrolipoyl)lysine => Enzyme N6-(lipoyl)lysine. Enzyme N6-(dihydrolipoyl)lysine + NAD+ <=> Enzyme N6-(lipoyl)lysine + NADH + H+ (R07618, EC 1.8.1.4). Catalysed by dihydrolipoyl dehydrogenase: lpdA (D5F53_17620), lpdA (D5F53_19025), lpdA (D5F53_33060).
  Propanoate <=> Propanoyl phosphate. ATP + Propanoate <=> ADP + Propanoyl phosphate (R01353, EC 2.7.2.1). Catalysed by acetate kinase: D5F53_18415.
  Propenoyl-CoA => Propanoyl-CoA. Propanoyl-CoA + NADP+ <=> Propenoyl-CoA + NADPH + H+ (R00919, EC 1.3.1.-). Catalysed by acrylyl-CoA reductase (NADPH): D5F53_09770.
  Acetyl-CoA => Malonyl-CoA. ATP + Acetyl-CoA + HCO3- <=> ADP + Orthophosphate + Malonyl-CoA (R00742, EC 6.4.1.2). Catalysed by acetyl-CoA carboxylase, biotin carboxylase subunit: accC (D5F53_19145); acetyl-CoA carboxylase carboxyl transferase subunit alpha: D5F53_05245; acetyl-CoA carboxylase carboxyl transferase subunit beta: D5F53_05240; acetyl-CoA carboxylase biotin carboxyl carrier protein: accB (D5F53_19150).
  (S)-Methylmalonate semialdehyde => Propanoyl-CoA. (S)-Methylmalonate semialdehyde + CoA + NAD+ <=> Propanoyl-CoA + CO2 + NADH + H+ (R00935, EC 1.2.1.27). Catalysed by malonate-semialdehyde dehydrogenase (acetylating) / methylmalonate-semialdehyde dehydrogenase: D5F53_11855.
  Succinate <=> Succinyl-CoA. ATP + Succinate + CoA <=> ADP + Orthophosphate + Succinyl-CoA (R00405, EC 6.2.1.5). Catalysed by succinyl-CoA synthetase alpha subunit: sucD (D5F53_09250); succinyl-CoA synthetase beta subunit: D5F53_09245.
  2-Hydroxybutanoic acid <=> 2-Oxobutanoate. 2-Hydroxybutanoic acid + NAD+ <=> 2-Oxobutanoate + NADH + H+ (R01000, EC 1.1.1.27). Catalysed by L-lactate dehydrogenase: D5F53_12230.
  Glycerone phosphate => Methylglyoxal. Glycerone phosphate <=> Methylglyoxal + Orthophosphate (R01016, EC 4.2.3.3). Catalysed by methylglyoxal synthase: mgsA (D5F53_18495).
  Hydroxyacetone => Propane-1,2-diol. Propane-1,2-diol + NAD+ <=> Hydroxyacetone + NADH + H+ (R10717, EC 1.1.1.6). Catalysed by glycerol dehydrogenase: D5F53_07725.
  (S)-Lactaldehyde <=> Methylglyoxal. (S)-Lactaldehyde + NADP+ <=> Methylglyoxal + NADPH + H+ (R02260, EC 1.1.1.283). Catalysed by methylglyoxal/glyoxal reductase: D5F53_11245, D5F53_26675.
  (S)-Lactaldehyde <=> Methylglyoxal. (S)-Lactaldehyde + NAD+ <=> Methylglyoxal + NADH + H+ (R10715, EC 1.1.1.6). Catalysed by glycerol dehydrogenase: D5F53_07725.

Compounds on the reference map, across all species
Acetyl-CoA; Succinate; Thiamin diphosphate; Malonyl-CoA; Succinyl-CoA; beta-Alanine; Propanoyl-CoA; 2-Oxobutanoate; Glycerone phosphate; Propanoate; (S)-Lactate; 3-Oxopropanoate; (S)-Lactaldehyde; Propanal; Acrylic acid; Methylglyoxal; Propane-1,2-diol; (S)-Methylmalonyl-CoA; Propynoate; Lactoyl-CoA; Propenoyl-CoA; 3-Hydroxypropanoate; (R)-Methylmalonyl-CoA; Methylmalonate; 2-Methylcitrate; beta-Alanyl-CoA; Propanoyl phosphate; (Z)-But-2-ene-1,2,3-tricarboxylate; (2S,3R)-3-Hydroxybutane-1,2,3-tricarboxylate; Hydroxyacetone; 3-Hydroxypropionyl-CoA; Propane-1-ol; Propionyladenylate; 2-Hydroxybutanoic acid; 3-Oxopropionyl-CoA; (S)-Methylmalonate semialdehyde; Enzyme N6-(lipoyl)lysine; Enzyme N6-(dihydrolipoyl)lysine; 2-(alpha-Hydroxypropyl)thiamine diphosphate; Enzyme N6-(S-propyldihydrolipoyl)lysine; 2-Methyl-trans-aconitate

Related pathways
  Glycolysis / Gluconeogenesis; Citrate cycle (TCA cycle); Glycine, serine and threonine metabolism; Cysteine and methionine metabolism; Valine, leucine and isoleucine degradation; beta-Alanine metabolism; Pyruvate metabolism; C5-Branched dibasic acid metabolism; Pantothenate and CoA biosynthesis
